GDP-L-fucose biosynthesis via de novo pathway in Certhia brachydactyla

Class: Nucleotide-sugar biosynthesis. Proteins placed by automatic annotation (unreviewed entries).

Sub-pathway: GDP-L-fucose from GDP-alpha-D-mannose
Step 1 of 2: GDP-mannose 4,6-dehydratase (EC 4.2.1.47). Genes: Gmds (CERBRA_R11297, A0A7L1W053)
  GDP-alpha-D-mannose = GDP-4-dehydro-alpha-D-rhamnose + H2O [RHEA:23820]
Step 2 of 2: GDP-L-fucose synthase (EC 1.1.1.271). Genes: Tsta3 (CERBRA_R10354, A0A7L1WGV6)
  GDP-beta-L-fucose + NADP(+) = GDP-4-dehydro-alpha-D-rhamnose + NADPH + H(+) [RHEA:18885]
